L-methionine biosynthesis via salvage pathway in Rubripirellula lacrimiformis

Class: Amino-acid biosynthesis. Proteins placed by automatic annotation (unreviewed entries).

Sub-pathway: L-methionine from S-methyl-5-thio-alpha-D-ribose 1-phosphate
Step 1 of 6: S-methyl-5-thioribose-1-phosphate isomerase (EC 5.3.1.23). Genes: mtnA (K227x_02140, A0A517N3X9)
  5-(methylsulfanyl)-alpha-D-ribose 1-phosphate = 5-(methylsulfanyl)-D-ribulose 1-phosphate [RHEA:19989]
